L-histidine biosynthesis

Organism: Salvia miltiorrhiza Bunge
Source: RedsageCyc enzyme list, placed on PMN pathways by enzyme name (computationally predicted pathway/genome database)

Reactions in order:
1. ATP + 5-phospho-α-D-ribose 1-diphosphate <=> 1-(5-phospho-β-D-ribosyl)-ATP + diphosphate (EC 2.4.2.17; ATPPHOSPHORIBOSYLTRANS-RXN)
   enzyme: ATP phosphoribosyltransferase, encoded by SMIL_00006678
2. 1-(5-phospho-β-D-ribosyl)-ATP + H2O => 1-(5-phospho-β-D-ribosyl)-AMP + diphosphate + H+ (EC 3.6.1.31; HISTPRATPHYD-RXN)
   enzyme: phosphoribosyl-ATP pyrophosphatase, encoded by SMIL_00009180
3. 1-(5-phospho-β-D-ribosyl)-AMP + H2O => 1-(5-phospho-β-D-ribosyl)-5-[(5-phosphoribosylamino)methylideneamino]imidazole-4-carboxamide (EC 3.5.4.19; HISTCYCLOHYD-RXN)
   enzyme: phosphoribosyl-AMP cyclohydrolase, encoded by SMIL_00009180
4. 1-(5-phospho-β-D-ribosyl)-5-[(5-phosphoribosylamino)methylideneamino]imidazole-4-carboxamide => phosphoribulosylformimino-AICAR-phosphate (EC 5.3.1.16; PRIBFAICARPISOM-RXN)
   enzyme: 1-(5-phosphoribosyl)-5-[(5-phosphoribosylamino)methylideneamino]imidazole-4-carboxamide isomerase, encoded by SMIL_00004252, SMIL_00018473, SMIL_00025749
5. phosphoribulosylformimino-AICAR-phosphate + L-glutamine => H+ + L-glutamate + D-erythro-1-(imidazol-4-yl)-glycerol 3-phosphate + 5-amino-1-(5-phospho-D-ribosyl)imidazole-4-carboxamide (EC 4.3.2.10; GLUTAMIDOTRANS-RXN)
   enzyme: imidazole glycerol phosphate synthase, encoded by SMIL_00010739, SMIL_00010740
6. D-erythro-1-(imidazol-4-yl)-glycerol 3-phosphate => 3-(imidazol-4-yl)-2-oxopropyl phosphate + H2O (EC 4.2.1.19; IMIDPHOSDEHYD-RXN)
   enzyme: imidazoleglycerol-phosphate dehydratase, encoded by SMIL_00015402
7. 3-(imidazol-4-yl)-2-oxopropyl phosphate + L-glutamate <=> L-histidinol phosphate + 2-oxoglutarate (EC 2.6.1.9; HISTAMINOTRANS-RXN)
   enzyme: histidinol-phosphate aminotransferase, encoded by SMIL_00018402
8. L-histidinol phosphate + H2O => histidinol + phosphate (EC 3.1.3.15; HISTIDPHOS-RXN; location: periplasm (sensu Gram-negative Bacteria), cytosol)
   enzyme: histidinol-phosphatase, encoded by SMIL_00026067
9. histidinol + NAD+ <=> H+ + histidinal + NADH (EC 1.1.1.23; HISTOLDEHYD-RXN)
   enzyme: histidinol dehydrogenase, encoded by SMIL_00022099
10. histidinal + NAD+ + H2O => 2 H+ + L-histidine + NADH (EC 1.1.1.23; HISTALDEHYD-RXN)
   enzyme: histidinal dehydrogenase, encoded by SMIL_00022099

Genes (11): SMIL_00006678, SMIL_00009180, SMIL_00004252, SMIL_00018473, SMIL_00025749, SMIL_00010739, SMIL_00010740, SMIL_00015402, SMIL_00018402, SMIL_00026067, SMIL_00022099

Identifier: HISTSYN-PWY
Pathway class: L-histidine Biosynthesis
Linked pathways: 5-amino-1-(5-phospho-D-ribosyl)imidazole-4-carboxamide -> Inosine-5'-phosphate Biosynthesis; 5-phospho-α-D-ribose 1-diphosphate -> PRPP biosynthesis
Evidence in the reference record: experimental

Summary (from the reference record of this pathway):
The pathway in plants is essentially the same as that operating in microorganisms. However, there are a few noteworthy differences between the plant enzymes and the microbial enzymes: 1) the second and third steps are catalyzed by a single bifunctional enzyme in plants. 2) the fifth step, conversion of phosphoribulosylformimino-AICAR-phosphate (BBM III) to D-erythro-1-(imidazol-4-yl)-glycerol 3-phosphate (IGP) and 5-amino-1-(5-phospho-D-ribosyl)imidazole-4-carboxamide (AICAR), requires two catalytic functions, including the transfer of an amide from L-glutamine, and a cyclization reaction. In prokaryotes, these two catalytic activities are encoded by two genes whose proteins form a complex. In yeast and plants, this conversion is catalyzed by a bifunctional enzyme. 3) like the yeast enzyme but unlike the E. coli enzyme, the plant imidazoleglycerol-phosphate dehydratase is a monofunctional enzyme lacking the histidinol phosphatase activity. In all organisms operating the pathway, the enzyme catalyzing the first step is feedback-inhibited by L-histidine. In plants, the entire pathway is located inside the chloroplast. Plant histidine biosynthesis has been recently reviewed in [PMID 16547652]. The overall level of histidine present in Arabidopsis plants seems to be controlled by the activity of the first enzyme in the pathway because overexpression of either AT1G58080 or AT1G09795 increases the total free histidine content measured in the rosette leaves of Arabidopsis plants. Meanwhile, overexpression of seven downstream genes in the pathway fails to increase the histidine levels [PMID 19486323].
